MapMan bin: Nucleotide metabolism > pyrimidines > ribonucleotide anabolism > carbamoyl phosphate synthetase dimer > large subunit
Species: Galdieria sulphuraria
Database: MapMan bin assignment (Mercator4 X4, Ensembl Plants 39)
Identifier: 6.2.1.1.1
Parent bin: Nucleotide metabolism > pyrimidines > ribonucleotide anabolism > carbamoyl phosphate synthetase dimer

Genes assigned to this bin (2):
- Gasu_13380 (carbamoyl-phosphate synthase large subunit)
- Gasu_42540 (trifunctional protein carbamoyl-phosphate synthase (glutamine-dependent) / aspartate carbamoyltransferase / dihydroorotase (CAD protein))
